A KEGG organism pathway
Organism: Caldimicrobium thiodismutans (Prokaryotes > Bacteria > Thermodesulfobacteriota > Caldimicrobium)
Derived from the reference map by orthology, which does not show that the pathway is active here.

Reaction sequence 1
1. UDP-glucose => UDP-glucuronate. UDP-glucose + H2O + 2 NAD+ <=> UDP-glucuronate + 2 NADH + 2 H+ (R00286, EC 1.1.1.22). Catalysed by UDPglucose 6-dehydrogenase: THC_1423.
2. UDP-glucuronate <=> UDP-D-galacturonate (R01385, EC 5.1.3.6). Catalysed by UDP-glucuronate 4-epimerase: THC_1246.

This pathway is Ascorbate and aldarate metabolism - Caldimicrobium thiodismutans.
KEGG pathway cthi00053
Class: Metabolism > Carbohydrate metabolism

Modules complete in this genome
- UDP-GlcA/GalA biosynthesis, UDP-Glc => UDP-GlcA => UDP-GalA (M00999)
